A KEGG organism pathway
Organism: Zea mays (maize) (Eukaryotes > Plants > Monocots > Grass family)
Projected from a reference pathway through KEGG orthologs, so not all of it need apply to this organism.

[Reaction sequence 1]
1) Ethanolamine => Ethanolamine phosphate. ATP + Ethanolamine <=> ADP + Ethanolamine phosphate (R01468, EC 2.7.1.82). Catalysed by ethanolamine kinase: 100193605, 100280298; choline/ethanolamine kinase: 100192922, 100279839, 100286064.
2) Ethanolamine phosphate => CDP-ethanolamine. CTP + Ethanolamine phosphate <=> Diphosphate + CDP-ethanolamine (R02038, EC 2.7.7.14). Catalysed by ethanolamine-phosphate cytidylyltransferase: 100384780, 103654297, 109942973.
3) CDP-ethanolamine => Phosphatidylethanolamine. CDP-ethanolamine + 1,2-Diacyl-sn-glycerol <=> CMP + Phosphatidylethanolamine (R02057, EC 2.7.8.1). Catalysed by ethanolaminephosphotransferase: 100285552, 103625689.

[Reaction sequence 2 (genes listed for only part of it)]
1) Choline => Choline phosphate. ATP + Choline <=> ADP + Choline phosphate (R01021, EC 2.7.1.32). Catalysed by choline/ethanolamine kinase: 100192922, 100279839, 100286064.
2) Choline phosphate => CDP-choline. CTP + Choline phosphate <=> Diphosphate + CDP-choline (R01890, EC 2.7.7.15). Catalysed by choline-phosphate cytidylyltransferase: 100191152, 100273724, 103641255.
3) CDP-choline => Phosphatidylcholine. Reaction R01321. No gene is listed for this step.

[Reaction sequence 3 (genes listed for only part of it)]
1) Phosphatidate => CDP-diacylglycerol. CTP + Phosphatidate <=> Diphosphate + CDP-diacylglycerol (R01799, EC 2.7.7.41). Catalysed by phosphatidate cytidylyltransferase: 100194409, 100283421, 100284256, 100284438, 100284896.
2) CDP-diacylglycerol => Phosphatidylserine. Reaction R01800. No gene is listed for this step.
3) Phosphatidylserine => Phosphatidylethanolamine. Phosphatidylserine <=> Phosphatidylethanolamine + CO2 (R02055, EC 4.1.1.65). Catalysed by phosphatidylserine decarboxylase: 100275554.

[Further reactions]
- Phosphatidyl-N-methylethanolamine => Phosphatidyl-N-dimethylethanolamine. S-Adenosyl-L-methionine + Phosphatidyl-N-methylethanolamine <=> S-Adenosyl-L-homocysteine + Phosphatidyl-N-dimethylethanolamine (R03424, EC 2.1.1.71). Catalysed by phosphatidyl-N-methylethanolamine N-methyltransferase: 100276493.
- Phosphatidyl-N-dimethylethanolamine => Phosphatidylcholine. S-Adenosyl-L-methionine + Phosphatidyl-N-dimethylethanolamine <=> S-Adenosyl-L-homocysteine + Phosphatidylcholine (R01320, EC 2.1.1.71). Catalysed by phosphatidyl-N-methylethanolamine N-methyltransferase: 100276493.
- Choline phosphate => Choline. Choline phosphate + H2O <=> Choline + Orthophosphate (R06871, EC 3.1.3.75). Catalysed by phosphoethanolamine/phosphocholine phosphatase: 100191227, 100284789.
- Phosphatidylcholine => Phosphatidate. Phosphatidylcholine + H2O <=> Phosphatidate + Choline (R01310, EC 3.1.4.4). Catalysed by phospholipase D1/2: 100501678; phospholipase D3/4: 103634743.
- Phosphatidate => 1,2-Diacyl-sn-glycerol. Phosphatidate + H2O <=> 1,2-Diacyl-sn-glycerol + Orthophosphate (R02239, EC 3.1.3.4). Catalysed by phosphatidate phosphatase LPIN: 100279857, 103652775; diacylglycerol diphosphate phosphatase / phosphatidate phosphatase: 100193193, 100273231, 100273865, 100280353, 100285850, 100502288, 103651387.
- 1,2-Diacyl-sn-glycerol => Phosphatidate. ATP + 1,2-Diacyl-sn-glycerol <=> ADP + Phosphatidate (R02240, EC 2.7.1.107). Catalysed by diacylglycerol kinase (ATP): 100127508, 100127509, 100127510, 100284664, 100383024, 100384658, 103636484, 103641089.
- Phosphatidylcholine => Choline phosphate + 1,2-Diacyl-sn-glycerol. Phosphatidylcholine + H2O <=> 1,2-Diacyl-sn-glycerol + Choline phosphate (R01312, EC 3.1.4.3). Catalysed by phospholipase C: 100280012, 100285723, 100384160, 100384643, 103644330.
- Phosphatidylcholine => 1-Acyl-sn-glycero-3-phosphocholine. Phosphatidylcholine + H2O <=> 1-Acyl-sn-glycero-3-phosphocholine + Fatty acid (R01315, EC 3.1.1.4). Catalysed by secretory phospholipase A2: 100191566, 100216649; TAG lipase / steryl ester hydrolase / phospholipase A2 / LPA acyltransferase: 100382466, 103636624.
- 1-Acyl-sn-glycero-3-phosphocholine => Phosphatidylcholine. Acyl-CoA + 1-Acyl-sn-glycero-3-phosphocholine <=> CoA + Phosphatidylcholine (R01318, EC 2.3.1.23). Catalysed by lysophosphatidylcholine acyltransferase / lyso-PAF acetyltransferase: 100191712, 100193648, 103637104; lysophospholipid acyltransferase: 103627540.
- Phosphatidylcholine => 2-Acyl-sn-glycero-3-phosphocholine. Phosphatidylcholine + H2O <=> 2-Acyl-sn-glycero-3-phosphocholine + Fatty acid (R01316, EC 3.1.1.32). Catalysed by phospholipase A1: 100282132, 100384087.
- sn-Glycero-3-phosphocholine => sn-Glycerol 3-phosphate + Choline. sn-Glycero-3-phosphocholine + H2O <=> Choline + sn-Glycerol 3-phosphate (R01030, EC 3.1.4.46). Catalysed by glycerophosphoryl diester phosphodiesterase: 100272401, 100283806, 100384858; glycerophosphodiester phosphodiesterase: 100191201, 100216744, 100383215.
- sn-Glycerol 3-phosphate <=> Glycerone phosphate. sn-Glycerol 3-phosphate + NAD+ <=> Glycerone phosphate + NADH + H+ (R00842, EC 1.1.1.8). Catalysed by glycerol-3-phosphate dehydrogenase (NAD+): 100191807, 100273065, 100273469, 100284124, 100383152.
- 1-Acyl-sn-glycerol 3-phosphate => Phosphatidate. Phosphatidate + CoA <=> 1-Acyl-sn-glycerol 3-phosphate + Acyl-CoA (R02241, EC 2.3.1.51). Catalysed by 1-acyl-sn-glycerol-3-phosphate acyltransferase: 100193515; lysocardiolipin and lysophospholipid acyltransferase: 100285585, 100304330; lysophospholipid acyltransferase: 103627540; lysophosphatidic acid acyltransferase / lysophosphatidylinositol acyltransferase: 100282234, 732844; TAG lipase / steryl ester hydrolase / phospholipase A2 / LPA acyltransferase: 100382466, 103636624.
- sn-Glycerol 3-phosphate <=> Glycerone phosphate. sn-Glycerol 3-phosphate + FAD <=> Glycerone phosphate + FADH2 (R00848, EC 1.1.5.3). Catalysed by glycerol-3-phosphate dehydrogenase: 100191950.
- sn-Glycerol 3-phosphate => 1-Acyl-sn-glycerol 3-phosphate. sn-Glycerol 3-phosphate + Acyl-CoA <=> 1-Acyl-sn-glycerol 3-phosphate + CoA (R00851, EC 2.3.1.15). Catalysed by glycerol-3-phosphate O-acyltransferase: 100285746, 103637735; glycerol-3-phosphate O-acyltransferase 3/4: 100279795, 100382209; glycerol-3-phosphate acyltransferase: 100191740, 100280283, 100281051, 100281738, 100281851, 100282930, 100382119, 100382138, 100382183, 103648202, 103650549, 103655222.
- CDP-glycerol => sn-Glycerol 3-phosphate. CDP-glycerol + H2O <=> CMP + sn-Glycerol 3-phosphate (R00855, EC 3.6.1.16). Catalysed by manganese-dependent ADP-ribose/CDP-alcohol diphosphatase: 100191359, 103653268.
- Acyl-CoA + sn-Glycerol 3-phosphate => 2-Acyl-sn-glycerol 3-phosphate. sn-Glycerol 3-phosphate + Acyl-CoA <=> 2-Acyl-sn-glycerol 3-phosphate + CoA (R06872, EC 2.3.1.198). Catalysed by glycerol-3-phosphate acyltransferase: 100191740, 100280283, 100281051, 100281738, 100281851, 100282930, 100382119, 100382138, 100382183, 103648202, 103650549, 103655222.
- Phosphatidylserine => 2-Acyl-sn-glycero-3-phosphoserine. Phosphatidylserine + H2O <=> 2-Acyl-sn-glycero-3-phosphoserine + Fatty acid (R04034, EC 3.1.1.32). Catalysed by phospholipase A1: 100282132, 100384087.
- 2-Acyl-sn-glycero-3-phosphocholine => sn-Glycero-3-phosphocholine. 2-Acyl-sn-glycero-3-phosphocholine + H2O <=> sn-Glycero-3-phosphocholine + Fatty acid (R02747, EC 3.1.1.5). Catalysed by lysophospholipase II: 100192559, 100283662, 100285641, 103635415.
- Phosphatidylethanolamine => Phosphatidate. Phosphatidylethanolamine + H2O <=> Ethanolamine + Phosphatidate (R02051, EC 3.1.4.4). Catalysed by phospholipase D1/2: 100501678; phospholipase D3/4: 103634743.
- Phosphatidylethanolamine => Ethanolamine phosphate + 1,2-Diacyl-sn-glycerol. Phosphatidylethanolamine + H2O <=> 1,2-Diacyl-sn-glycerol + Ethanolamine phosphate (R02052, EC 3.1.4.3). Catalysed by phospholipase C: 100280012, 100285723, 100384160, 100384643, 103644330.
- Ethanolamine phosphate => N-Methylethanolamine phosphate. S-Adenosyl-L-methionine + Ethanolamine phosphate <=> S-Adenosyl-L-homocysteine + N-Methylethanolamine phosphate (R02037, EC 2.1.1.103). Catalysed by phosphoethanolamine N-methyltransferase: 100282545, 100383478, 103651303.
- N-Methylethanolamine phosphate => Phosphodimethylethanolamine. S-Adenosyl-L-methionine + N-Methylethanolamine phosphate <=> S-Adenosyl-L-homocysteine + Phosphodimethylethanolamine (R06868, EC 2.1.1.103). Catalysed by phosphoethanolamine N-methyltransferase: 100282545, 100383478, 103651303.
- Phosphodimethylethanolamine => Choline phosphate. S-Adenosyl-L-methionine + Phosphodimethylethanolamine <=> S-Adenosyl-L-homocysteine + Choline phosphate (R06869, EC 2.1.1.103). Catalysed by phosphoethanolamine N-methyltransferase: 100282545, 100383478, 103651303.
- Ethanolamine phosphate => Ethanolamine. Ethanolamine phosphate + H2O <=> Ethanolamine + Orthophosphate (R06870, EC 3.1.3.75). Catalysed by phosphoethanolamine/phosphocholine phosphatase: 100191227, 100284789.
- Phosphatidylethanolamine => 1-Acyl-sn-glycero-3-phosphoethanolamine. Phosphatidylethanolamine + H2O <=> 1-Acyl-sn-glycero-3-phosphoethanolamine + Fatty acid (R02053, EC 3.1.1.4). Catalysed by secretory phospholipase A2: 100191566, 100216649; TAG lipase / steryl ester hydrolase / phospholipase A2 / LPA acyltransferase: 100382466, 103636624.
- sn-Glycero-3-phosphoethanolamine => Ethanolamine + sn-Glycerol 3-phosphate. sn-Glycero-3-phosphoethanolamine + H2O <=> Ethanolamine + sn-Glycerol 3-phosphate (R01470, EC 3.1.4.46). Catalysed by glycerophosphoryl diester phosphodiesterase: 100272401, 100283806, 100384858; glycerophosphodiester phosphodiesterase: 100191201, 100216744, 100383215.
- 1-Acyl-sn-glycero-3-phosphoethanolamine => Phosphatidylethanolamine. Phosphatidylethanolamine + CoA <=> 1-Acyl-sn-glycero-3-phosphoethanolamine + Acyl-CoA (R04480, EC 2.3.1.23). Catalysed by lysophospholipid acyltransferase: 103627540.
- Phosphatidylethanolamine => 2-Acyl-sn-glycero-3-phosphoethanolamine. Phosphatidylethanolamine + H2O <=> 2-Acyl-sn-glycero-3-phosphoethanolamine + Fatty acid (R02054, EC 3.1.1.32). Catalysed by phospholipase A1: 100282132, 100384087.
- 2-Acyl-sn-glycero-3-phosphoethanolamine => sn-Glycero-3-phosphoethanolamine. 2-Acyl-sn-glycero-3-phosphoethanolamine + H2O <=> Fatty acid + sn-Glycero-3-phosphoethanolamine (R03417, EC 3.1.1.5). Catalysed by lysophospholipase II: 100192559, 100283662, 100285641, 103635415.
- Phosphatidylethanolamine => Phosphatidylserine. Phosphatidylethanolamine + L-Serine <=> Phosphatidylserine + Ethanolamine (R07376, EC 2.7.8.29). Catalysed by phosphatidylserine synthase 2: 100191625, 100216715, 100283193, 103634768, 103647622.
- CDP-diacylglycerol => Phosphatidylglycerophosphate. CDP-diacylglycerol + sn-Glycerol 3-phosphate <=> CMP + Phosphatidylglycerophosphate (R01801, EC 2.7.8.5). Catalysed by CDP-diacylglycerol---glycerol-3-phosphate 3-phosphatidyltransferase: 100281305, 100284703, 103629220.
- Phosphatidylglycerophosphate => Phosphatidylglycerol. Phosphatidylglycerophosphate + H2O <=> Phosphatidylglycerol + Orthophosphate (R02029, EC 3.1.3.27). Catalysed by phosphatidylglycerophosphatase: 100216900.
- Phosphatidylglycerol => 1,2-Diacyl-sn-glycerol + 1,2-Diacyl-sn-glycerol. Phosphatidylglycerol + H2O <=> 1,2-Diacyl-sn-glycerol + sn-Glycerol 3-phosphate (R02027, EC 3.1.4.3). Catalysed by phospholipase C: 100280012, 100285723, 100384160, 100384643, 103644330.
- CDP-diacylglycerol + Phosphatidylglycerol => Cardiolipin. Phosphatidylglycerol + CDP-diacylglycerol <=> Cardiolipin + CMP (R02030, EC 2.7.8.41). Catalysed by cardiolipin synthase (CMP-forming): 100284077.
- Monolysocardiolipin => Cardiolipin. Acyl-CoA + Monolysocardiolipin <=> CoA + Cardiolipin (R09037, EC 2.3.1.-). Catalysed by monolysocardiolipin acyltransferase: 103636321, 103642173; lysocardiolipin and lysophospholipid acyltransferase: 100285585, 100304330.
- CDP-diacylglycerol => 1-Phosphatidyl-D-myo-inositol. CDP-diacylglycerol + myo-Inositol <=> CMP + 1-Phosphatidyl-D-myo-inositol (R01802, EC 2.7.8.11). Catalysed by CDP-diacylglycerol--inositol 3-phosphatidyltransferase: 100136826, 542548.
- 1-Acylglycerophosphoinositol => 1-Phosphatidyl-D-myo-inositol. Acyl-CoA + 1-Acylglycerophosphoinositol <=> CoA + 1-Phosphatidyl-D-myo-inositol (R09034, EC 2.3.1.-). Catalysed by lysocardiolipin and lysophospholipid acyltransferase: 100285585, 100304330; lysophospholipid acyltransferase: 103627540; lysophosphatidic acid acyltransferase / lysophosphatidylinositol acyltransferase: 100282234, 732844.
- 1-Acyl-sn-glycero-3-phosphoserine => Phosphatidylserine. Acyl-CoA + 1-Acyl-sn-glycero-3-phosphoserine <=> CoA + Phosphatidylserine (R09035, EC 2.3.1.-). Catalysed by lysophospholipid acyltransferase: 103627540.
- 1-Acyl-sn-glycero-3-phosphoglycerol => Phosphatidylglycerol. Acyl-CoA + 1-Acyl-sn-glycero-3-phosphoglycerol <=> CoA + Phosphatidylglycerol (R09036, EC 2.3.1.-). Catalysed by lysophosphatidylcholine acyltransferase / lyso-PAF acetyltransferase: 100191712, 100193648, 103637104; lysocardiolipin and lysophospholipid acyltransferase: 100285585, 100304330; lysophospholipid acyltransferase: 103627540.
- L-Serine => Ethanolamine. L-Serine <=> Ethanolamine + CO2 (R12757, EC 4.1.1.-). Catalysed by serine decarboxylase: 103627258, 103653609.

[Other genes on the map]
- 100217111: phospholipase
- 100272416: phospholipase
- 100279815: phospholipase
- 100280155: phospholipase
- 100280265: phospholipase
- 100283945: choline-phosphate cytidylyltransferase
- 103626543: phospholipase
- 103630082: phospholipase
- 103630236: phospholipase
- 103630917: phospholipase
- 103631261: phospholipase
- 103647321: phospholipase
- 103647433: phospholipase
- 103647629: phospholipase
- 118473389: phospholipase
- 542702: phospholipase

This pathway is Glycerophospholipid metabolism - Zea mays (maize).
KEGG pathway zma00564
Class: Metabolism > Lipid metabolism

[Modules complete in this genome]
- Phosphatidylethanolamine (PE) biosynthesis, ethanolamine => PE (M00092)
